A KEGG organism pathway
Organism: Ruminiclostridium papyrosolvens (Prokaryotes > Bacteria > Clostridia > Ruminiclostridium)
The steps and any description are KEGG's general ones. This genome's genes are matched to them by orthology.

## Reactions
- L-Glutamate => L-Glutamyl 5-phosphate. ATP + L-Glutamate <=> ADP + L-Glutamyl 5-phosphate (R00239, EC 2.7.2.11). Catalysed by glutamate 5-kinase: proB (P0092_19535).
- L-Glutamyl 5-phosphate => L-Glutamate 5-semialdehyde. L-Glutamate 5-semialdehyde + Orthophosphate + NADP+ <=> L-Glutamyl 5-phosphate + NADPH + H+ (R03313, EC 1.2.1.41). Catalysed by glutamate-5-semialdehyde dehydrogenase: P0092_03590.

Name of this pathway: Carbapenem biosynthesis - Ruminiclostridium papyrosolvens
KEGG pathway rpay00332
Class: Metabolism > Biosynthesis of other secondary metabolites

Carbapenems are broad-spectrum beta-lactam antibiotics, which are often considered as the antibiotics of last resort. A naturally occurring carbapenem, thienamycin, was first discovered in Streptomyces cattleya. This diagram shows how a simple carbapenem, carbapenem-3-carboxylate, is synthesized from malonyl-CoA and pyrroline-5-carboxylate. For structurally complex carbapenems, such as thienamycin, olivanic acid, epi-thienamycin and carbapenems of the OA-6129 group, uncertainty remains about the mechanism and timing for the inversion of the C-5 carbapenam bridgehead, the desaturation of the C-2/C-3 bond and the attachment of the C-2 and C-6 side chains.
